A KEGG organism pathway
Organism: Streptomyces dangxiongensis (Prokaryotes > Bacteria > Actinomycetota > Streptomyces)
Projected from a reference pathway through KEGG orthologs, so not all of it need apply to this organism.

## Reaction sequence 1 (genes listed for only part of it)
1) D-Glucose 1-phosphate => ADP-glucose. ATP + D-Glucose 1-phosphate <=> Diphosphate + ADP-glucose (R00948, EC 2.7.7.27). Catalysed by glucose-1-phosphate adenylyltransferase: glgC (D9753_03690).
2) ADP-glucose => Amylose. Reaction R02421. No gene is listed for this step.
3) Amylose <=> Starch (R02110, EC 2.4.1.18). Catalysed by 1,4-alpha-glucan branching enzyme: glgB (D9753_10840), glgB (D9753_33355).
4) Starch => Maltodextrin. Starch + n H2O <=> (n+1) Maltodextrin (R11261, EC 3.2.1.68). Catalysed by isoamylase: glgX (D9753_07575), glgX (D9753_10760), glgX (D9753_33385).
5) Maltodextrin <=> 1-alpha-D-[(1->4)-alpha-D-Glucosyl](n-1)-alpha-D-glucopyranoside (R01824, EC 5.4.99.15). Catalysed by (1->4)-alpha-D-glucan 1-alpha-D-glucosylmutase: treY (D9753_07585).
6) 1-alpha-D-[(1->4)-alpha-D-Glucosyl](n-1)-alpha-D-glucopyranoside => alpha,alpha-Trehalose. 1-alpha-D-[(1->4)-alpha-D-Glucosyl](n-1)-alpha-D-glucopyranoside + H2O <=> alpha,alpha-Trehalose + Maltodextrin (R11256, EC 3.2.1.141). Catalysed by maltooligosyltrehalose trehalohydrolase: treZ (D9753_07615).

## Reaction sequence 2
1) Starch => D-Glucose 1-phosphate. Starch + Orthophosphate <=> Amylose + D-Glucose 1-phosphate (R02111, EC 2.4.1.1). Catalysed by glycogen phosphorylase: D9753_10820.
2) D-Glucose 1-phosphate <=> D-Glucose 6-phosphate (R08639, EC 5.4.2.2). Catalysed by phosphoglucomutase: D9753_33670.

## Further reactions
* D-Glucose 1-phosphate => UDP-glucose. UTP + D-Glucose 1-phosphate <=> Diphosphate + UDP-glucose (R00289, EC 2.7.7.9). Catalysed by UTP--glucose-1-phosphate uridylyltransferase: galU (D9753_20575).
* D-Glucose => D-Glucose 6-phosphate. ATP + D-Glucose <=> ADP + D-Glucose 6-phosphate (R00299, EC 2.7.1.2). Catalysed by glucokinase: D9753_06695, D9753_19580, D9753_26055, D9753_31590.
* UDP-glucose + D-Glucose 6-phosphate => alpha,alpha'-Trehalose 6-phosphate. UDP-glucose + alpha-D-Glucose 6-phosphate <=> UDP + alpha,alpha'-Trehalose 6-phosphate (R02737, EC 2.4.1.15). Catalysed by trehalose 6-phosphate synthase: D9753_19600.
* alpha,alpha'-Trehalose 6-phosphate => alpha,alpha-Trehalose. alpha,alpha'-Trehalose 6-phosphate + H2O <=> alpha,alpha-Trehalose + Orthophosphate (R02778, EC 3.1.3.12). Catalysed by trehalose 6-phosphate phosphatase: otsB (D9753_19595).
* alpha,alpha-Trehalose => alpha,alpha'-Trehalose 6-phosphate. alpha,alpha-Trehalose + Protein N(pi)-phospho-L-histidine <=> alpha,alpha'-Trehalose 6-phosphate + Protein histidine (R02780, EC 2.7.1.201). Catalysed by sugar PTS system EIIA component: D9753_29920.
* D-Glucose 1-phosphate + ADP-glucose => alpha-Maltose 1-phosphate. ADP-glucose + D-Glucose 1-phosphate <=> ADP + alpha-Maltose 1-phosphate (R11530, EC 2.4.1.342). Catalysed by alpha-maltose-1-phosphate synthase: glgA (D9753_03695).
* alpha-Maltose 1-phosphate => Amylose. alpha-Maltose 1-phosphate + Amylose(n) <=> Orthophosphate + Amylose(n+2) (R09994, EC 2.4.99.16). Catalysed by starch synthase (maltosyl-transferring): D9753_10825.
* Cellulose => Cellobiose. Cellulose + H2O <=> Cellulose + Cellobiose (R02886, EC 3.2.1.91). Catalysed by cellulose 1,4-beta-cellobiosidase: D9753_05750.
* Cellobiose => D-Glucose. Cellobiose + H2O <=> 2 D-Glucose (R00306, EC 3.2.1.21). Catalysed by beta-glucosidase: D9753_09750, D9753_10375; beta-glucosidase: D9753_05570, D9753_22355, D9753_24050.
* 6-Phospho-beta-D-glucosyl-(1,4)-D-glucose => D-Glucose 6-phosphate + D-Glucose. 6-Phospho-beta-D-glucosyl-(1,4)-D-glucose + H2O <=> D-Glucose + D-Glucose 6-phosphate (R00839, EC 3.2.1.86). Catalysed by 6-phospho-beta-glucosidase: D9753_05440, D9753_23285.
* Cellulose => Cellodextrin. Cellulose + H2O <=> Cellulose + Cellodextrin (R11307, EC 3.2.1.4). Catalysed by endoglucanase: D9753_05755, D9753_34645.
* Cellodextrin => Cellobiose + D-Glucose. Cellodextrin + (n-2) H2O <=> (n-2) D-Glucose + Cellobiose (R02887, EC 3.2.1.21). Catalysed by beta-glucosidase: D9753_09750, D9753_10375; beta-glucosidase: D9753_05570, D9753_22355, D9753_24050.
* Cellodextrin <=> Cellobiose (R11308, EC 3.2.1.4, 3.2.1.91). Catalysed by endoglucanase: D9753_05755, D9753_34645; cellulose 1,4-beta-cellobiosidase: D9753_05750.
* Starch <=> Dextrin + Maltose (R02112, EC 3.2.1.1). Catalysed by alpha-amylase: D9753_25505; maltose alpha-D-glucosyltransferase / alpha-amylase: treS (D9753_10830), treS (D9753_33365).
* Maltose => D-Glucose. Maltose + H2O <=> 2 D-Glucose (R00028, EC 3.2.1.20). Catalysed by alpha-glucosidase: D9753_17145, D9753_25500, D9753_27000, D9753_29900.
* Maltose <=> alpha,alpha-Trehalose (R01557, EC 5.4.99.16). Catalysed by maltose alpha-D-glucosyltransferase / alpha-amylase: treS.
* Maltose => Maltose 6'-phosphate. Protein N(pi)-phospho-L-histidine + Maltose <=> Protein histidine + Maltose 6'-phosphate (R04111, EC 2.7.1.208). Catalysed by sugar PTS system EIIA component: D9753_29920.
* Maltose => alpha-Maltose 1-phosphate. ATP + Maltose <=> ADP + alpha-Maltose 1-phosphate (R09945, EC 2.7.1.175). Catalysed by maltokinase: D9753_10835, D9753_33360.
* Maltodextrin => Maltose. Maltodextrin + H2O <=> Maltose (R11262, EC 3.2.1.1). Catalysed by alpha-amylase: D9753_25505; maltose alpha-D-glucosyltransferase / alpha-amylase: treS.
* Sucrose => D-Glucose + D-Fructose. Sucrose + H2O <=> D-Fructose + D-Glucose (R00801, EC 3.2.1.20). Catalysed by alpha-glucosidase: D9753_17145, D9753_25500, D9753_27000, D9753_29900.
* D-Fructose => D-Fructose 6-phosphate. ATP + D-Fructose <=> ADP + D-Fructose 6-phosphate (R00760, EC 2.7.1.4). Catalysed by fructokinase: D9753_06435, D9753_26910.
* Sucrose => Sucrose 6-phosphate. Sucrose + Protein N(pi)-phospho-L-histidine <=> Sucrose 6-phosphate + Protein histidine (R00811, EC 2.7.1.211). Catalysed by sucrose PTS system EIIBCA or EIIBC component: D9753_19640.
* beta-D-Glucoside => D-Glucose. beta-D-Glucoside + H2O <=> D-Glucose + ROH (R03527, EC 3.2.1.21). Catalysed by beta-glucosidase: D9753_09750, D9753_10375; beta-glucosidase: D9753_05570, D9753_22355, D9753_24050.

Name of this pathway: Starch and sucrose metabolism - Streptomyces dangxiongensis
KEGG pathway sdd00500
Class: Metabolism > Carbohydrate metabolism
